# Histidine metabolism - Rhodococcus pyridinivorans SB3094
KEGG pathway rpy00340
Organism: Rhodococcus pyridinivorans SB3094 (Prokaryotes > Bacteria > Actinomycetota > Rhodococcus)
Projected from a reference pathway through KEGG orthologs, so not all of it need apply to this organism.
Class: Metabolism > Amino acid metabolism

Histidine biosynthesis, PRPP => histidine (module M00026, complete in this genome):
(1) 5-Phospho-alpha-D-ribose 1-diphosphate <=> 1-(5-Phospho-D-ribosyl)-ATP. 1-(5-Phospho-D-ribosyl)-ATP + Diphosphate <=> ATP + 5-Phospho-alpha-D-ribose 1-diphosphate (R01071, EC 2.4.2.17). Catalysed by ATP phosphoribosyltransferase: Y013_04050.
(2) 1-(5-Phospho-D-ribosyl)-ATP => Phosphoribosyl-AMP. 1-(5-Phospho-D-ribosyl)-ATP + H2O <=> Phosphoribosyl-AMP + Diphosphate (R04035, EC 3.6.1.31). Catalysed by phosphoribosyl-ATP pyrophosphohydrolase: hisE (Y013_04045).
(3) Phosphoribosyl-AMP => 5-(5-Phospho-D-ribosylaminoformimino)-1-(5-phosphoribosyl)-imidazole-4-carboxamide. Phosphoribosyl-AMP + H2O <=> 5-(5-Phospho-D-ribosylaminoformimino)-1-(5-phosphoribosyl)-imidazole-4-carboxamide (R04037, EC 3.5.4.19). Catalysed by phosphoribosyl-AMP cyclohydrolase: Y013_05365.
(4) 5-(5-Phospho-D-ribosylaminoformimino)-1-(5-phosphoribosyl)-imidazole-4-carboxamide <=> N-(5'-Phospho-D-1'-ribulosylformimino)-5-amino-1-(5''-phospho-D-ribosyl)-4-imidazolecarboxamide (R04640, EC 5.3.1.16). Catalysed by phosphoribosyl isomerase A: Y013_05380.
(5) N-(5'-Phospho-D-1'-ribulosylformimino)-5-amino-1-(5''-phospho-D-ribosyl)-4-imidazolecarboxamide => D-erythro-1-(Imidazol-4-yl)glycerol 3-phosphate. N-(5'-Phospho-D-1'-ribulosylformimino)-5-amino-1-(5''-phospho-D-ribosyl)-4-imidazolecarboxamide + L-Glutamine <=> D-erythro-1-(Imidazol-4-yl)glycerol 3-phosphate + 1-(5'-Phosphoribosyl)-5-amino-4-imidazolecarboxamide + L-Glutamate (R04558, EC 4.3.2.10). Catalysed by imidazole glycerol-phosphate synthase subunit HisF: Y013_05370; imidazole glycerol-phosphate synthase subunit HisH: Y013_05400.
(6) D-erythro-1-(Imidazol-4-yl)glycerol 3-phosphate => 3-(Imidazol-4-yl)-2-oxopropyl phosphate. D-erythro-1-(Imidazol-4-yl)glycerol 3-phosphate <=> 3-(Imidazol-4-yl)-2-oxopropyl phosphate + H2O (R03457, EC 4.2.1.19). Catalysed by imidazoleglycerol-phosphate dehydratase: Y013_05415.
(7) 3-(Imidazol-4-yl)-2-oxopropyl phosphate <=> L-Histidinol phosphate. L-Histidinol phosphate + 2-Oxoglutarate <=> 3-(Imidazol-4-yl)-2-oxopropyl phosphate + L-Glutamate (R03243, EC 2.6.1.9). Catalysed by histidinol-phosphate aminotransferase: Y013_05420, Y013_17755.
(8) L-Histidinol phosphate => L-Histidinol. L-Histidinol phosphate + H2O <=> L-Histidinol + Orthophosphate (R03013, EC 3.1.3.15). Catalysed by histidinol-phosphatase (PHP family): Y013_25275; histidinol-phosphatase: Y013_07260.
(9) L-Histidinol => L-Histidinal. L-Histidinol + NAD+ <=> L-Histidinal + NADH + H+ (R03012, EC 1.1.1.23). Catalysed by histidinol dehydrogenase: Y013_05425.
(10) L-Histidinal => L-Histidine. L-Histidinal + H2O + NAD+ <=> L-Histidine + NADH + H+ (R01163, EC 1.1.1.23). Catalysed by histidinol dehydrogenase: Y013_05425.

Ergothioneine biosynthesis, bacteria, histidine => ergothioneine (module M01062, partly present):
(1) L-Glutamate + L-Cysteine => gamma-L-Glutamyl-L-cysteine. ATP + L-Glutamate + L-Cysteine <=> ADP + Orthophosphate + gamma-L-Glutamyl-L-cysteine (R00894, EC 6.3.2.2). Catalysed by glutamate---cysteine ligase: Y013_21550.
(2) New starting compound: L-Histidine => Hercynine. L-Histidine + 3 S-Adenosyl-L-methionine + H+ <=> Hercynine + 3 S-Adenosyl-L-homocysteine (R01169, EC 2.1.1.44). Catalysed by L-histidine Nalpha-methyltransferase: Y013_21565.
(3) gamma-L-Glutamyl-L-cysteine + Hercynine => gamma-L-Glutamyl-S-(hercyn-2-yl)-L-cysteine S-oxide. Hercynine + gamma-L-Glutamyl-L-cysteine + Oxygen <=> gamma-L-Glutamyl-S-(hercyn-2-yl)-L-cysteine S-oxide + H2O (R11013, EC 1.14.99.50). Catalysed by gamma-glutamyl hercynylcysteine S-oxide synthase: Y013_21555.
(4) gamma-L-Glutamyl-S-(hercyn-2-yl)-L-cysteine S-oxide => S-(Hercyn-2-yl)-L-cysteine S-oxide. gamma-L-Glutamyl-S-(hercyn-2-yl)-L-cysteine S-oxide + H2O <=> S-(Hercyn-2-yl)-L-cysteine S-oxide + L-Glutamate (R11021, EC 3.5.1.118). Catalysed by gamma-glutamyl hercynylcysteine S-oxide hydrolase: Y013_21560.
(5) S-(Hercyn-2-yl)-L-cysteine S-oxide => Ergothioneine. Reaction R11023. No gene is listed for this step.

Further reactions:
* Imidazole-4-acetaldehyde => Imidazole-4-acetate. Imidazole-4-acetaldehyde + NAD+ + H2O <=> Imidazole-4-acetate + NADH + H+ (R04065, EC 1.2.1.3). Catalysed by aldehyde dehydrogenase (NAD+): Y013_11580, Y013_23855, Y013_24210.

Modules complete in this genome:
* Histidine biosynthesis, PRPP => histidine (M00026)
